One subsystem of EMBL GEMs Mycobacterium triplex DSM 44626, a genome-scale metabolic model of Mycobacterium triplex DSM 44626: 9 reactions and 13 genes.
The model file names no subsystems; reactions are grouped by the subsystem or pathway that their identifiers have in BiGG, VMH, KEGG or MetaCyc, so a group may be only a fragment of its pathway.

1. D-serine dehydrogenase
   Nicotinamide adenine dinucleotide phosphate + D-Serine <-> 2-Aminomalonate semialdehyde + H+ + Nicotinamide adenine dinucleotide phosphate - reduced  (cytosol)
   Genes: WP_036466524.1

2. L-serine dehydrogenase, EC 1.1.1.276
   Nicotinamide adenine dinucleotide phosphate + L-Serine <-> 2-Aminomalonate semialdehyde + H+ + Nicotinamide adenine dinucleotide phosphate - reduced  (cytosol)
   Genes: WP_036466524.1 or WP_036471358.1

3. Glycerate kinase, EC 2.7.1.31
   ATP + (R)-Glycerate -> D-Glycerate 2-phosphate + ADP + H+  (cytosol)
   Genes: WP_036468137.1

4. Phosphoglycerate dehydrogenase, EC 1.1.1.95
   3-Phospho-D-glycerate + Nicotinamide adenine dinucleotide -> 3-Phosphohydroxypyruvate + H+ + Nicotinamide adenine dinucleotide - reduced  (cytosol)
   Genes: WP_036466685.1 or WP_036466762.1 or WP_036467936.1 or WP_036468728.1

5. Phosphoserine transaminase, EC 2.6.1.52
   3-Phosphohydroxypyruvate + L-Glutamate -> 2-Oxoglutarate + O-Phospho-L-serine  (cytosol)
   Genes: WP_036473054.1

6. Phosphoserine phosphatase (L-serine), EC 3.1.3.3
   H2O + O-Phospho-L-serine -> Phosphate + L-Serine  (cytosol)
   Genes: WP_036466544.1 or WP_036467840.1

7. Glycine hydroxymethyltransferase, reversible, EC 2.1.2.1
   L-Serine + 5,6,7,8-Tetrahydrofolate <-> Glycine + H2O + 5,10-Methylenetetrahydrofolate  (cytosol)
   Genes: WP_036472985.1

8. Glycine C-acetyltransferase, EC 2.3.1.37
   Acetyl-CoA + Glycine <-> L-2-Amino-3-oxobutanoate + Coenzyme A  (cytosol)
   Genes: WP_036467891.1

9. L-threonine dehydrogenase, EC 1.1.1.103
   Nicotinamide adenine dinucleotide + L-Threonine -> L-2-Amino-3-oxobutanoate + H+ + Nicotinamide adenine dinucleotide - reduced  (cytosol)
   Genes: WP_036465748.1

Subsystem: Glycine and Serine Metabolism